A KEGG organism pathway
Organism: Anaerotignum propionicum (Prokaryotes > Bacteria > Clostridia > Anaerotignum)
Genes are placed on KEGG's reference pathway by orthology. The organism may not use every step.

[Genes]
- fliE (CPRO_02900): flagellar hook-basal body complex protein FliE [K02408]
- fliF (CPRO_02910): flagellar M-ring protein [K02409]
- fliG (CPRO_02920): flagellar motor switch protein FliG [K02410]
- CPRO_02930: flagellar assembly protein H [K02411]
- yscN (CPRO_02940): putative ATP synthase YscN [K02412; EC 7.4.2.8]
- CPRO_02950: flagellar biosynthesis chaperone [K02413]
- CPRO_28530: flagellar hook-length control protein FliK [K02414]
- fliM (CPRO_28470): flagellar motor switch protein FliM [K02416]
- fliN (CPRO_28460): flagellar motor switch protein FliN [K02417]
- fliP (CPRO_28430): flagellar biosynthetic protein FliP precursor [K02419]
- fliQ (CPRO_28420): flagellar biosynthetic protein FliQ [K02420]
- CPRO_28410: flagellar biosynthesis protein FliR [K02421]
- flhA (CPRO_28390): flagellar biosynthesis protein FlhA [K02400]
- flhB_1 (CPRO_28400): flagellar biosynthetic protein FlhB [K02401]
- flgB (CPRO_02880): flagellar basal body rod protein FlgB [K02387]
- flgC (CPRO_02890): flagellar basal-body rod protein FlgC [K02388]
- CPRO_28520: flagellar basal body rod modification protein [K02389]
- flgG_3 (CPRO_28510): flagellar basal-body rod protein FlgG [K02390]
- flgG_2 (CPRO_28370): flagellar basal-body rod protein FlgG [K02391]
- flgG_1 (CPRO_28360): flagellar basal-body rod protein FlgG [K02392]
- flgK (CPRO_28650): flagellar hook-associated protein 1 [K02396]
- CPRO_28660: flagellar hook-associated protein FlgL [K02397]
- hag (CPRO_15270): flagellin [K02406]
- fliD (CPRO_28300): flagellar hook-associated protein 2 [K02407]
- fliS (CPRO_28290): flagellar protein FliS [K02422]
- pomA (CPRO_28490): chemotaxis protein PomA [K02556]
- motB (CPRO_28480): motility protein B [K02557]
- CPRO_28630: anti-sigma-28 factor, FlgM [K02398]
- sigA (CPRO_01370): RNA polymerase sigma factor SigA [K03086]
- rpoN (CPRO_01120): RNA polymerase sigma-54 factor [K03092]
- fliA (CPRO_28380): RNA polymerase sigma factor FliA [K02405]

Name of this pathway: Flagellar assembly - Anaerotignum propionicum
KEGG pathway cpro02040
Class: Cellular Processes > Cell motility
